D-alanine biosynthesis in Micromonospora radicis

Class: Amino-acid biosynthesis. Proteins placed by automatic annotation (unreviewed entries).

Sub-pathway: D-alanine from L-alanine
Step 1 of 1: alanine racemase (EC 5.1.1.1). Genes: D2L64_11790 (A0A418MVS0)
  L-alanine = D-alanine [RHEA:20249]
